Entner-Doudoroff pathway in Rheinheimera pacifica

Class: Carbohydrate metabolism. Proteins placed by automatic annotation (unreviewed entries).

Member: phosphogluconate dehydratase (EC 4.2.1.12). Genes: edd (SAMN05660691_02047, A0A1H6LMI9)
  6-phospho-D-gluconate = 2-dehydro-3-deoxy-6-phospho-D-gluconate + H2O [RHEA:17277]
